Fe-Mo cofactor biosynthesis in Maridesulfovibrio salexigens DSM 2638

Class: Cofactor biosynthesis. Proteins placed by automatic annotation (unreviewed entries).

Other members. Genes: Desal_0437 (C6BX24), Desal_0439 (C6BX26), Desal_0442 (C6BX29)
